# Cyanoamino acid metabolism - Staphylococcus xylosus SMQ-121
KEGG pathway sxl00460
Organism: Staphylococcus xylosus SMQ-121 (Prokaryotes > Bacteria > Bacilli > Staphylococcus)
Derived from the reference map by orthology, which does not show that the pathway is active here.
Class: Metabolism > Metabolism of other amino acids

Reactions:
* L-Asparagine => L-Aspartate. L-Asparagine + H2O <=> L-Aspartate + Ammonia (R00485, EC 3.5.1.1). Catalysed by L-asparaginase: SXYLSMQ121_1308.
* 3-Cyano-L-alanine => gamma-Glutamyl-beta-cyanoalanine. 3-Cyano-L-alanine + L-Glutamate <=> gamma-Glutamyl-beta-cyanoalanine + H2O (R03970, EC 2.3.2.2). Catalysed by gamma-glutamyltranspeptidase / glutathione hydrolase: SXYLSMQ121_0380.
* 3-Aminopropiononitrile => gamma-Glutamyl-beta-aminopropiononitrile. 3-Aminopropiononitrile + L-Glutamate <=> gamma-Glutamyl-beta-aminopropiononitrile + H2O (R03971, EC 2.3.2.2). Catalysed by gamma-glutamyltranspeptidase / glutathione hydrolase: SXYLSMQ121_0380.
* Glycine <=> L-Serine. 5,10-Methylenetetrahydrofolate + Glycine + H2O <=> Tetrahydrofolate + L-Serine (R00945, EC 2.1.2.1). Catalysed by glycine hydroxymethyltransferase: SXYLSMQ121_0805.
